Clusters of the STRING functional association network
Organism: Batrachochytrium dendrobatidis JAM81

RNA polymerase I complex: F4NYE5_BATDJ, F4NZV8_BATDJ, F4P0U8_BATDJ, F4P388_BATDJ, F4P3R2_BATDJ, F4P558_BATDJ, F4P648_BATDJ, F4P6Q6_BATDJ, F4P7A9_BATDJ, F4PAT8_BATDJ, F4PDW3_BATDJ
Anchoring of the basal body to the plasma membrane, and Ciliary membrane: F4NRF4_BATDJ, F4NS05_BATDJ, F4NSI6_BATDJ, F4NSL0_BATDJ, F4NSR5_BATDJ, F4NWW6_BATDJ, F4NXF4_BATDJ, F4NZ55_BATDJ, F4NZH3_BATDJ, F4NZL8_BATDJ, F4P1R9_BATDJ, F4P2Q5_BATDJ, F4P2Y9_BATDJ, F4P343_BATDJ, F4P4C3_BATDJ, F4P4H7_BATDJ, F4P5H1_BATDJ, F4P5K3_BATDJ, F4P656_BATDJ, F4P672_BATDJ, F4P8A6_BATDJ, F4P9N9_BATDJ, F4PA66_BATDJ, F4PDU5_BATDJ
Anchoring of the basal body to the plasma membrane: F4NSL0_BATDJ, F4NSR5_BATDJ, F4NWW6_BATDJ, F4NXF4_BATDJ, F4NZL8_BATDJ, F4P343_BATDJ, F4P4C3_BATDJ, F4P4H7_BATDJ, F4P5H1_BATDJ, F4P656_BATDJ, F4P672_BATDJ, F4PA66_BATDJ, F4PDU5_BATDJ
B9-type C2 domain, and Regulation of behavior: F4NSL0_BATDJ, F4NXF4_BATDJ, F4P343_BATDJ, F4P656_BATDJ, F4P672_BATDJ, F4PDU5_BATDJ
RNA polymerase I complex: F4P0U8_BATDJ, F4P388_BATDJ, F4P3R2_BATDJ, F4P7A9_BATDJ, F4PAT8_BATDJ, F4PDW3_BATDJ
Regulation of centrosome cycle, and Clathrin complex: F4NS05_BATDJ, F4NZH3_BATDJ, F4P1R9_BATDJ, F4P5K3_BATDJ, F4P9N9_BATDJ
Septin complex: F4NS31_BATDJ, F4NVA9_BATDJ, F4P267_BATDJ, F4P7H5_BATDJ, F4P9P5_BATDJ
G alpha (s) signalling events, and Cyclic nucleotide metabolic process: F4NRN3_BATDJ, F4NT59_BATDJ, F4NTV7_BATDJ, F4NUT1_BATDJ, F4NUY3_BATDJ, F4NUZ1_BATDJ, F4NWD5_BATDJ, F4NWH0_BATDJ, F4NWH1_BATDJ, F4NXY1_BATDJ, F4NYX9_BATDJ, F4NYY2_BATDJ, F4NYY3_BATDJ, F4NZI0_BATDJ, F4NZI1_BATDJ, F4P089_BATDJ, F4P1T6_BATDJ, F4P2U9_BATDJ, F4P323_BATDJ, F4P3Y0_BATDJ, F4P4E5_BATDJ, F4P4T4_BATDJ, F4P6C9_BATDJ, F4P6F6_BATDJ, F4P6V0_BATDJ, F4P784_BATDJ, F4P8H2_BATDJ, F4P9V8_BATDJ, F4PBH5_BATDJ, F4PBK5_BATDJ, F4PBN2_BATDJ, F4PBU6_BATDJ, F4PDL8_BATDJ, F4PDN5_BATDJ
Cyclic-nucleotide phosphodiesterase activity, and Cyclic nucleotide biosynthetic process: F4NUY3_BATDJ, F4NWD5_BATDJ, F4NXY1_BATDJ, F4NZI0_BATDJ, F4NZI1_BATDJ, F4P089_BATDJ, F4P2U9_BATDJ, F4P4T4_BATDJ, F4P6V0_BATDJ, F4P784_BATDJ, F4P8H2_BATDJ, F4P9V8_BATDJ, F4PBH5_BATDJ, F4PBN2_BATDJ, F4PDL8_BATDJ, F4PDN5_BATDJ
Cyclic-nucleotide phosphodiesterase activity, and Adenylyl- / guanylyl cyclase, catalytic domain: F4NWD5_BATDJ, F4NXY1_BATDJ, F4P2U9_BATDJ, F4P4T4_BATDJ, F4P6V0_BATDJ, F4P784_BATDJ, F4P8H2_BATDJ, F4P9V8_BATDJ, F4PBH5_BATDJ, F4PBN2_BATDJ
3,5-cyclic-GMP phosphodiesterase activity, and 5-nucleotidase activity: F4P2U9_BATDJ, F4P784_BATDJ, F4P8H2_BATDJ, F4PBH5_BATDJ, F4PBN2_BATDJ
GPER1 signaling, and Caveola: F4NRN3_BATDJ, F4NT59_BATDJ, F4NTV7_BATDJ, F4NUZ1_BATDJ, F4NWH1_BATDJ, F4NYX9_BATDJ, F4NYY2_BATDJ, F4NYY3_BATDJ, F4P323_BATDJ, F4P3Y0_BATDJ, F4P6F6_BATDJ, F4PBK5_BATDJ, F4PBU6_BATDJ
Cyclic nucleotide-dependent protein kinase activity, and Caveola: F4NRN3_BATDJ, F4NT59_BATDJ, F4NYX9_BATDJ, F4NYY2_BATDJ, F4NYY3_BATDJ, F4PBU6_BATDJ
cAMP-dependent protein kinase complex: F4NTV7_BATDJ, F4NUZ1_BATDJ, F4P323_BATDJ, F4P3Y0_BATDJ, F4PBK5_BATDJ
G protein-coupled receptor signaling pathway, and RGS domain: F4NS40_BATDJ, F4NT27_BATDJ, F4NT28_BATDJ, F4NT29_BATDJ, F4NT65_BATDJ, F4NT66_BATDJ, F4NT80_BATDJ, F4NTC9_BATDJ, F4NTH9_BATDJ, F4NTR5_BATDJ, F4NTR6_BATDJ, F4NTR7_BATDJ, F4NTS0_BATDJ, F4NTS1_BATDJ, F4NV81_BATDJ, F4NV88_BATDJ, F4NWA1_BATDJ, F4NX93_BATDJ, F4NXD4_BATDJ, F4NZF9_BATDJ, F4NZN6_BATDJ, F4NZX0_BATDJ, F4P0V0_BATDJ, F4P318_BATDJ, F4P8H9_BATDJ, F4P8I1_BATDJ, F4P8I2_BATDJ, F4P8M8_BATDJ, F4P8M9_BATDJ, F4P8X8_BATDJ, F4P911_BATDJ, F4PD00_BATDJ
GTPase complex, and RGS domain: F4NS40_BATDJ, F4NT27_BATDJ, F4NT28_BATDJ, F4NT29_BATDJ, F4NT65_BATDJ, F4NT66_BATDJ, F4NT80_BATDJ, F4NTC9_BATDJ, F4NTH9_BATDJ, F4NTR5_BATDJ, F4NTR6_BATDJ, F4NTR7_BATDJ, F4NTS0_BATDJ, F4NTS1_BATDJ, F4NWA1_BATDJ, F4NX93_BATDJ, F4NXD4_BATDJ, F4NZN6_BATDJ, F4NZX0_BATDJ, F4P318_BATDJ, F4P8H9_BATDJ, F4P8I1_BATDJ, F4P8I2_BATDJ, F4P8M8_BATDJ, F4P8M9_BATDJ, F4P8X8_BATDJ, F4PD00_BATDJ
GTPase complex, and RGS domain: F4NS40_BATDJ, F4NT27_BATDJ, F4NT28_BATDJ, F4NT29_BATDJ, F4NT65_BATDJ, F4NT66_BATDJ, F4NT80_BATDJ, F4NTC9_BATDJ, F4NTH9_BATDJ, F4NTR5_BATDJ, F4NTS0_BATDJ, F4NTS1_BATDJ, F4NX93_BATDJ, F4NZN6_BATDJ, F4NZX0_BATDJ, F4P318_BATDJ, F4P8I1_BATDJ, F4P8I2_BATDJ, F4P8M8_BATDJ, F4P8M9_BATDJ, F4P8X8_BATDJ, F4PD00_BATDJ
GTPase complex, and Class A/1 (Rhodopsin-like receptors): F4NS40_BATDJ, F4NT27_BATDJ, F4NT28_BATDJ, F4NT29_BATDJ, F4NT65_BATDJ, F4NT66_BATDJ, F4NT80_BATDJ, F4NTC9_BATDJ, F4NTS1_BATDJ, F4NX93_BATDJ, F4NZN6_BATDJ, F4P318_BATDJ, F4P8M8_BATDJ, F4P8M9_BATDJ, F4P8X8_BATDJ, F4PD00_BATDJ
GTPase complex, and Class A/1 (Rhodopsin-like receptors): F4NT27_BATDJ, F4NT29_BATDJ, F4NT80_BATDJ, F4NX93_BATDJ, F4NZN6_BATDJ, F4P318_BATDJ, F4P8M8_BATDJ, F4P8M9_BATDJ, F4P8X8_BATDJ, F4PD00_BATDJ
GTPase complex, and Class A/1 (Rhodopsin-like receptors): F4NZN6_BATDJ, F4P318_BATDJ, F4P8M8_BATDJ, F4P8X8_BATDJ, F4PD00_BATDJ
Nucleocytoplasmic carrier activity, and MORN repeat: F4NRW2_BATDJ, F4NS56_BATDJ, F4NTI3_BATDJ, F4NTS2_BATDJ, F4NU26_BATDJ, F4NU36_BATDJ, F4NUY6_BATDJ, F4NVP1_BATDJ, F4NX37_BATDJ, F4NX81_BATDJ, F4NXD3_BATDJ, F4NXL6_BATDJ, F4NYJ3_BATDJ, F4P041_BATDJ, F4P107_BATDJ, F4P1Y7_BATDJ, F4P245_BATDJ, F4P2A5_BATDJ, F4P330_BATDJ, F4P410_BATDJ, F4P6U2_BATDJ, F4P836_BATDJ, F4P871_BATDJ, F4P881_BATDJ, F4P882_BATDJ, F4P932_BATDJ, F4PAN5_BATDJ, F4PAQ4_BATDJ, F4PBQ8_BATDJ, F4PBR7_BATDJ, F4PCU5_BATDJ, F4PEM7_BATDJ, F4PER6_BATDJ
Mixed, incl. MORN repeat, and Nuclear export signal receptor activity: F4NRW2_BATDJ, F4NU36_BATDJ, F4NVP1_BATDJ, F4NX81_BATDJ, F4NYJ3_BATDJ, F4P107_BATDJ, F4P1Y7_BATDJ, F4P245_BATDJ, F4P2A5_BATDJ, F4P836_BATDJ, F4P871_BATDJ, F4P881_BATDJ, F4P882_BATDJ, F4P932_BATDJ, F4PAN5_BATDJ, F4PAQ4_BATDJ, F4PCU5_BATDJ, F4PEM7_BATDJ
MORN repeat, and Nuclear export signal receptor activity: F4NX81_BATDJ, F4NYJ3_BATDJ, F4P1Y7_BATDJ, F4P245_BATDJ, F4P2A5_BATDJ, F4P836_BATDJ, F4P871_BATDJ, F4P881_BATDJ, F4P882_BATDJ, F4P932_BATDJ, F4PCU5_BATDJ, F4PEM7_BATDJ
Radial spokehead-like protein, and MORN repeat: F4NYJ3_BATDJ, F4P245_BATDJ, F4P836_BATDJ, F4P932_BATDJ, F4PEM7_BATDJ
Inner dynein arm assembly, and U2A/phosphoprotein 32 family A, C-terminal: F4NRW2_BATDJ, F4NU36_BATDJ, F4P107_BATDJ, F4PAN5_BATDJ, F4PAQ4_BATDJ
Nuclear import signal receptor activity, and RNA import into nucleus: F4NS56_BATDJ, F4NTI3_BATDJ, F4NU26_BATDJ, F4NUY6_BATDJ, F4NXD3_BATDJ, F4NXL6_BATDJ, F4P330_BATDJ, F4P410_BATDJ, F4P6U2_BATDJ, F4PBQ8_BATDJ, F4PER6_BATDJ
Nuclear import signal receptor activity: F4NTI3_BATDJ, F4NUY6_BATDJ, F4NXL6_BATDJ, F4P410_BATDJ, F4PER6_BATDJ
Nuclear localization sequence binding, and Cse1: F4NS56_BATDJ, F4NXD3_BATDJ, F4P330_BATDJ, F4P6U2_BATDJ, F4PBQ8_BATDJ
Mixed, incl. Motile cilium, and Domain of unknown function DUF4200: F4NSP9_BATDJ, F4NT17_BATDJ, F4NTL8_BATDJ, F4NU06_BATDJ, F4NUC9_BATDJ, F4NUG2_BATDJ, F4NUG8_BATDJ, F4NUJ9_BATDJ, F4NUY2_BATDJ, F4NVP9_BATDJ, F4NZP9_BATDJ, F4NZU2_BATDJ, F4P0W3_BATDJ, F4P1E2_BATDJ, F4P1F3_BATDJ, F4P2Z6_BATDJ, F4P3K8_BATDJ, F4P3M3_BATDJ, F4P649_BATDJ, F4P7E2_BATDJ, F4P7E4_BATDJ, F4P7N2_BATDJ, F4P7T3_BATDJ, F4P9J6_BATDJ, F4P9P2_BATDJ, F4P9T5_BATDJ, F4PAD9_BATDJ, F4PAI3_BATDJ, F4PBD9_BATDJ, F4PE25_BATDJ, F4PE62_BATDJ, F4PEN2_BATDJ
Mixed, incl. Cilium-dependent cell motility, and Domain of unknown function DUF4200: F4NSP9_BATDJ, F4NU06_BATDJ, F4NUG2_BATDJ, F4NUY2_BATDJ, F4NZP9_BATDJ, F4NZU2_BATDJ, F4P0W3_BATDJ, F4P1E2_BATDJ, F4P2Z6_BATDJ, F4P3K8_BATDJ, F4P3M3_BATDJ, F4P649_BATDJ, F4P7E4_BATDJ, F4P7N2_BATDJ, F4P7T3_BATDJ, F4P9J6_BATDJ, F4P9P2_BATDJ, F4P9T5_BATDJ, F4PAD9_BATDJ, F4PAI3_BATDJ, F4PBD9_BATDJ, F4PE25_BATDJ, F4PEN2_BATDJ
Mixed, incl. Cilium-dependent cell motility, and Domain of unknown function DUF4200: F4NU06_BATDJ, F4NUG2_BATDJ, F4NZU2_BATDJ, F4P0W3_BATDJ, F4P2Z6_BATDJ, F4P3M3_BATDJ, F4P649_BATDJ, F4P7E4_BATDJ, F4P7N2_BATDJ, F4P7T3_BATDJ, F4P9J6_BATDJ, F4P9P2_BATDJ, F4PAD9_BATDJ, F4PAI3_BATDJ, F4PBD9_BATDJ, F4PE25_BATDJ, F4PEN2_BATDJ
Domain of unknown function DUF4200, and Axoneme assembly: F4NUG2_BATDJ, F4NZU2_BATDJ, F4P0W3_BATDJ, F4P649_BATDJ, F4P7E4_BATDJ, F4P7N2_BATDJ, F4P7T3_BATDJ, F4P9J6_BATDJ, F4PAI3_BATDJ, F4PE25_BATDJ, F4PEN2_BATDJ
Mixed, incl. Domain of unknown function DUF4200, and Domain of unknown function DUF4201: F4NUG2_BATDJ, F4P0W3_BATDJ, F4P649_BATDJ, F4P7E4_BATDJ, F4P7N2_BATDJ, F4P7T3_BATDJ
Mixed, incl. Leucine-rich repeat, and Armadillo/beta-catenin-like repeats: F4NZU2_BATDJ, F4P9J6_BATDJ, F4PAI3_BATDJ, F4PE25_BATDJ, F4PEN2_BATDJ
Mixed, incl. Developmental cell growth, and CH-like domain in sperm protein: F4NU06_BATDJ, F4P2Z6_BATDJ, F4P3M3_BATDJ, F4PAD9_BATDJ, F4PBD9_BATDJ
Mixed, incl. piRNA metabolic process, and Axonemal dynein light chain: F4NT17_BATDJ, F4NTL8_BATDJ, F4NUC9_BATDJ, F4P1F3_BATDJ, F4P7E2_BATDJ, F4PE62_BATDJ
GTP hydrolysis and joining of the 60S ribosomal subunit: F4NRD4_BATDJ, F4NTD7_BATDJ, F4NU41_BATDJ, F4NUR7_BATDJ, F4NUR8_BATDJ, F4NUX4_BATDJ, F4NV06_BATDJ, F4NW17_BATDJ, F4NW78_BATDJ, F4NWD2_BATDJ, F4NWH6_BATDJ, F4NWL3_BATDJ, F4NWV3_BATDJ, F4NY06_BATDJ, F4P0I3_BATDJ, F4P0I4_BATDJ, F4P0Q4_BATDJ, F4P0U6_BATDJ, F4P163_BATDJ, F4P1W3_BATDJ, F4P1X2_BATDJ, F4P2J6_BATDJ, F4P3D0_BATDJ, F4P3E3_BATDJ, F4P3I9_BATDJ, F4P3P8_BATDJ, F4P3U1_BATDJ, F4P4K6_BATDJ, F4P5K5_BATDJ, F4P643_BATDJ, F4P6Y3_BATDJ, F4P788_BATDJ, F4P7D5_BATDJ, F4P8E2_BATDJ, F4P8P3_BATDJ, F4P905_BATDJ, F4P906_BATDJ, F4PA68_BATDJ, F4PAX6_BATDJ, F4PB25_BATDJ, F4PBE1_BATDJ, F4PBE5_BATDJ, F4PCQ9_BATDJ, F4PDX0_BATDJ, F4PE89_BATDJ
Cytosolic large ribosomal subunit, and GTP hydrolysis and joining of the 60S ribosomal subunit: F4NRD4_BATDJ, F4NU41_BATDJ, F4NUR7_BATDJ, F4NUX4_BATDJ, F4NV06_BATDJ, F4NW17_BATDJ, F4NW78_BATDJ, F4NWD2_BATDJ, F4NWH6_BATDJ, F4P0I3_BATDJ, F4P0I4_BATDJ, F4P0Q4_BATDJ, F4P1W3_BATDJ, F4P2J6_BATDJ, F4P3D0_BATDJ, F4P3P8_BATDJ, F4P4K6_BATDJ, F4P643_BATDJ, F4P6Y3_BATDJ, F4P788_BATDJ, F4P7D5_BATDJ, F4P905_BATDJ, F4P906_BATDJ, F4PA68_BATDJ, F4PAX6_BATDJ, F4PB25_BATDJ, F4PCQ9_BATDJ, F4PDX0_BATDJ
Mixed, incl. Mitochondrial transcription initiation, and HIT-like domain: F4NTK5_BATDJ, F4NUM6_BATDJ, F4P209_BATDJ, F4P6A9_BATDJ, F4P6F8_BATDJ, F4P841_BATDJ, F4P971_BATDJ, F4P972_BATDJ, F4P9P0_BATDJ, F4PAT1_BATDJ
Cytosolic large ribosomal subunit, and Ribosomal protein L2, domain 2: F4NRD4_BATDJ, F4NUX4_BATDJ, F4NW17_BATDJ, F4NW78_BATDJ, F4NWD2_BATDJ, F4NWH6_BATDJ, F4P0I3_BATDJ, F4P0Q4_BATDJ, F4P1W3_BATDJ, F4P2J6_BATDJ, F4P3D0_BATDJ, F4P643_BATDJ, F4P788_BATDJ, F4P7D5_BATDJ, F4P906_BATDJ, F4PA68_BATDJ, F4PAX6_BATDJ, F4PB25_BATDJ, F4PCQ9_BATDJ, F4PDX0_BATDJ
